7,8-dihydroneopterin triphosphate biosynthesis in Breoghania corrubedonensis

Class: Cofactor biosynthesis. Proteins placed by automatic annotation (unreviewed entries).

Sub-pathway: 7,8-dihydroneopterin triphosphate from GTP
Step 1 of 1: GTP cyclohydrolase I (EC 3.5.4.16). Genes: folE (C8N35_102359, A0A2T5VD23)
  GTP + H2O = 7,8-dihydroneopterin 3'-triphosphate + formate + H(+) [RHEA:17473]
